Isopentenyl diphosphate biosynthesis via mevalonate pathway in Companilactobacillus tucceti DSM 20183

Class: Isoprenoid biosynthesis. Proteins placed by automatic annotation (unreviewed entries).

Other members. Genes: FC72_GL001993 (A0A0R1J0T7), FC72_GL001995 (A0A0R1J8K1)
